Organism: Marinobacter salsuginis. Proteins placed by automatic annotation (unreviewed entries).

Sub-pathway: prephenate from chorismate
Step 1 of 1: chorismate mutase (EC 5.4.99.5); prephenate dehydratase (EC 4.2.1.51). Genes: MS5N3_32070 (A0A5M3PY61)
  chorismate = prephenate [RHEA:13897]
  prephenate + H(+) = 3-phenylpyruvate + CO2 + H2O [RHEA:21648]

Pathway: prephenate biosynthesis (metabolic intermediate biosynthesis) in Marinobacter salsuginis.
